One subsystem of Roseitalea-porphyridii (paromita98/RECONSTRUCTION-OF-GENOME-SCALE-METABOLIC-MODEL), a genome-scale metabolic model of Roseitalea porphyridii: 34 reactions.

1. Acyl-CoA:2-acyl-sn-glycerol-3-phosphate O-acyltransferase, EC 2.3.1.51
   Acyl-CoA + 2-Acyl-sn-glycerol 3-phosphate => H+ + CoA + 1,2-diacyl-sn-glycerol 3-phosphate  (cytosol)

2. Acyl-CoA:sn-glycerol-3-phosphate 2-O-acyltransferase, EC 2.3.1.15
   Glycerol-3-phosphate + Acyl-CoA => CoA + 2-Acyl-sn-glycerol 3-phosphate  (cytosol)

3. 1-tetradecanoyl-sn-glycerol 3-phosphate O-acyltransferase (n-C12:0), EC 2.3.1.51
   H+ + Dodecanoyl-ACP + 1-dodecanoyl-sn-glycerol 3-phosphate => ACP + 1,2-didodecanoyl-sn-glycerol 3-phosphate  (cytosol)

4. 1-tetradecanoyl-sn-glycerol 3-phosphate O-acyltransferase (n-C14:0), EC 2.3.1.51
   H+ + Myristoyl-ACP + 1-tetradecanoyl-sn-glycerol 3-phosphate <=> ACP + 1,2-ditetradecanoyl-sn-glycerol 3-phosphate  (cytosol)

5. glycerol-3-phosphate acyltransferase (C14:0), EC 2.3.1.15
   Glycerol-3-phosphate + Myristoyl-ACP <=> ACP + 1-tetradecanoyl-sn-glycerol 3-phosphate  (cytosol)

6. myristoyl-1-acylglycerol-3-phosphate O-acyltransferase, EC 2.3.1.51
   H+ + Myristoyl-CoA + 1-tetradecanoyl-sn-glycerol 3-phosphate => CoA + 1,2-ditetradecanoyl-sn-glycerol 3-phosphate  (cytosol)

7. 1-tetradec-7-enoyl-sn-glycerol 3-phosphate O-acyltransferase (n-C14:1), EC 2.3.1.51
   Tetradecenoyl-ACP + 1-tetradec-7-enoyl-sn-glycerol 3-phosphate => ACP + 1,2-ditetradec-7-enoyl-sn-glycerol 3-phosphate  (cytosol)

8. 1-hexadecanoyl-sn-glycerol 3-phosphate O-acyltransferase (n-C16:0), EC 2.3.1.51
   Palmitoyl-ACP + 1-hexadecanoyl-sn-glycerol 3-phosphate => ACP + 1,2-dihexadecanoyl-sn-glycerol 3-phosphate  (cytosol)

9. 1-hexadec-7-enoyl-sn-glycerol 3-phosphate O-acyltransferase (n-C16:1), EC 2.3.1.51
   Hexadecenoyl-ACP + 1-hexadec-9-enoyl-sn-glycerol 3-phosphate => ACP + 1,2-dihexadec-9-enoyl-sn-glycerol 3-phosphate  (cytosol)

10. 1-octadecanoyl-sn-glycerol 3-phosphate O-acyltransferase (n-C18:0), EC 2.3.1.51
   H+ + Octadecanoyl-ACP + 1-octadecanoyl-sn-glycerol 3-phosphate => ACP + 1,2-dioctadecanoyl-sn-glycerol 3-phosphate  (cytosol)

11. 1-octadec-7-enoyl-sn-glycerol 3-phosphate O-acyltransferase (n-C18:1), EC 2.3.1.51
   Octadecenoyl-ACP + 1-octadec-11-enoyl-sn-glycerol 3-phosphate => ACP + 1,2-dioctadec-11-enoyl-sn-glycerol 3-phosphate  (cytosol)

12. glycerol-3-phosphate acyltransferase (C12:0), EC 2.3.1.15
   Glycerol-3-phosphate + Dodecanoyl-ACP => ACP + 1-dodecanoyl-sn-glycerol 3-phosphate  (cytosol)

13. glycerol-3-phosphate acyltransferase (C14:1), EC 2.3.1.15
   H+ + Glycerol-3-phosphate + Tetradecenoyl-ACP => ACP + 1-tetradec-7-enoyl-sn-glycerol 3-phosphate  (cytosol)

14. glycerol-3-phosphate acyltransferase (C16:0), EC 2.3.1.15
   H+ + Glycerol-3-phosphate + Palmitoyl-ACP => ACP + 1-hexadecanoyl-sn-glycerol 3-phosphate  (cytosol)

15. glycerol-3-phosphate: acyl-coa acyltransferase (16:0), EC 2.3.1.15
   CoA + 1-hexadecanoyl-sn-glycerol 3-phosphate => H+ + Glycerol-3-phosphate + Palmitoyl-CoA  (cytosol)

16. glycerol-3-phosphate acyltransferase (C16:1), EC 2.3.1.15
   H+ + Glycerol-3-phosphate + Hexadecenoyl-ACP => ACP + 1-hexadec-9-enoyl-sn-glycerol 3-phosphate  (cytosol)

17. glycerol-3-phosphate acyltransferase (C18:0), EC 2.3.1.15
   Glycerol-3-phosphate + Octadecanoyl-ACP => ACP + 1-octadecanoyl-sn-glycerol 3-phosphate  (cytosol)

18. stearoyl-1-acylglycerol-3-phosphate O-acyltransferase, EC 2.3.1.51
   H+ + strcoa + 1-octadecanoyl-sn-glycerol 3-phosphate => CoA + 1,2-dioctadecanoyl-sn-glycerol 3-phosphate  (cytosol)

19. glycerol-3-phosphate acyltransferase (C18:1), EC 2.3.1.15
   H+ + Glycerol-3-phosphate + Octadecenoyl-ACP => ACP + 1-octadec-11-enoyl-sn-glycerol 3-phosphate  (cytosol)

20. myristoyl-glycerol-3-phosphate O-acyltransferase, EC 2.3.1.15
   Glycerol-3-phosphate + Myristoyl-CoA => CoA + 1-tetradecanoyl-sn-glycerol 3-phosphate  (cytosol)

21. acyl-CoA:sn-glycerol-3-phosphate 1-O-acyltransferase, EC 2.3.1.15
   Glycerol-3-phosphate + strcoa => CoA + 1-octadecanoyl-sn-glycerol 3-phosphate  (cytosol)

22. isoheptadecanoyl-glycerol-3-phosphate O-acyltransferase, EC 2.3.1.15
   Glycerol-3-phosphate + fa11coa => CoA + 1-isoheptadecanoyl-sn-glycerol 3-phosphate  (cytosol)

23. isoheptadecanoyl-1-acylglycerol-3-phosphate O-acyltransferase, EC 2.3.1.51
   fa11coa + 1-isoheptadecanoyl-sn-glycerol 3-phosphate => H+ + CoA + 1,2-diisoheptadecanoyl-sn-glycerol 3-phosphate  (cytosol)

24. anteisoheptadecanoyl-glycerol-3-phosphate O-acyltransferase, EC 2.3.1.15
   Glycerol-3-phosphate + fa12coa => CoA + 1-anteisoheptadecanoyl-sn-glycerol 3-phosphate  (cytosol)

25. anteisoheptadecanoyl-1-acylglycerol-3-phosphate O-acyltransferase, EC 2.3.1.51
   fa12coa + 1-anteisoheptadecanoyl-sn-glycerol 3-phosphate => H+ + CoA + 1,2-dianteisoheptadecanoyl-sn-glycerol 3-phosphate  (cytosol)

26. isotetradecanoyl-glycerol-3-phosphate O-acyltransferase, EC 2.3.1.15
   Glycerol-3-phosphate + fa1coa => CoA + 1-isotetradecanoyl-sn-glycerol 3-phosphate  (cytosol)

27. isotetradecanoyl-1-acylglycerol-3-phosphate O-acyltransferase, EC 2.3.1.51
   fa1coa + 1-isotetradecanoyl-sn-glycerol 3-phosphate => H+ + CoA + 1,2-diisotetradecanoyl-sn-glycerol 3-phosphate  (cytosol)

28. isopentadecanoyl-glycerol-3-phosphate O-acyltransferase, EC 2.3.1.15
   Glycerol-3-phosphate + fa3coa => CoA + 1-isopentadecanoyl-sn-glycerol 3-phosphate  (cytosol)

29. isopentadecanoyl-1-acylglycerol-3-phosphate O-acyltransferase, EC 2.3.1.51
   fa3coa + 1-isopentadecanoyl-sn-glycerol 3-phosphate => H+ + CoA + 1,2-diisopentadecanoyl-sn-glycerol 3-phosphate  (cytosol)

30. anteisopentadecanoyl-glycerol-3-phosphate O-acyltransferase, EC 2.3.1.15
   Glycerol-3-phosphate + fa4coa => CoA + 1-anteisopentadecanoyl-sn-glycerol 3-phosphate  (cytosol)

31. anteisopentadecanoyl-1-acylglycerol-3-phosphate O-acyltransferase, EC 2.3.1.51
   fa4coa + 1-anteisopentadecanoyl-sn-glycerol 3-phosphate => H+ + CoA + 1,2-dianteisopentadecanoyl-sn-glycerol 3-phosphate  (cytosol)

32. isohexadecanoyl-glycerol-3-phosphate O-acyltransferase, EC 2.3.1.15
   Glycerol-3-phosphate + fa6coa => CoA + 1-isohexadecanoyl-sn-glycerol 3-phosphate  (cytosol)

33. isohexadecanoyl-1-acylglycerol-3-phosphate O-acyltransferase, EC 2.3.1.51
   fa6coa + 1-isohexadecanoyl-sn-glycerol 3-phosphate => H+ + CoA + 1,2-diisohexadecanoyl-sn-glycerol 3-phosphate  (cytosol)

34. palmitoyl-1-acylglycerol-3-phosphate O-acyltransferase, EC 2.3.1.51
   Palmitoyl-CoA + 1-hexadecanoyl-sn-glycerol 3-phosphate => CoA + 1,2-dihexadecanoyl-sn-glycerol 3-phosphate  (cytosol)

Subsystem: palmitoyl ethanolamide biosynthesis